Pathway: Pantothenate and CoA biosynthesis - Pantoea stewartii subsp. stewartii
KEGG pathway pstw00770
Organism: Pantoea stewartii subsp. stewartii (Prokaryotes > Bacteria > Enterobacteria > Pantoea)
The steps and any description are KEGG's general ones. This genome's genes are matched to them by orthology.
Class: Metabolism > Metabolism of cofactors and vitamins

Pantothenate biosynthesis, valine/L-aspartate => pantothenate (module M00119, complete in this genome)
Step 1: L-Valine <=> 3-Methyl-2-oxobutanoic acid. L-Valine + 2-Oxoglutarate <=> 3-Methyl-2-oxobutanoic acid + L-Glutamate (R01214, EC 2.6.1.42). Catalysed by branched-chain amino acid aminotransferase: DSJ_01805.
Step 2: 3-Methyl-2-oxobutanoic acid => 2-Dehydropantoate. 5,10-Methylenetetrahydrofolate + 3-Methyl-2-oxobutanoic acid + H2O <=> Tetrahydrofolate + 2-Dehydropantoate (R01226, EC 2.1.2.11). Catalysed by 3-methyl-2-oxobutanoate hydroxymethyltransferase: DSJ_06510.
Step 3: 2-Dehydropantoate <=> (R)-Pantoate. (R)-Pantoate + NADP+ <=> 2-Dehydropantoate + NADPH + H+ (R02472, EC 1.1.1.169). Catalysed by 2-dehydropantoate 2-reductase: DSJ_15760, DSJ_19230.
Step 4: New starting compound: L-Aspartate => beta-Alanine. L-Aspartate <=> beta-Alanine + CO2 (R00489, EC 4.1.1.11). Catalysed by aspartate 1-decarboxylase: DSJ_06500.
Step 5: (R)-Pantoate + beta-Alanine => Pantothenate. ATP + (R)-Pantoate + beta-Alanine <=> AMP + Diphosphate + Pantothenate (R02473, EC 6.3.2.1). Catalysed by pantoate--beta-alanine ligase: DSJ_06505.

Coenzyme A biosynthesis, pantothenate => CoA (module M00120, complete in this genome)
Step 1: Pantothenate => D-4'-Phosphopantothenate. ATP + Pantothenate <=> ADP + D-4'-Phosphopantothenate (R03018, EC 2.7.1.33). Catalysed by type I pantothenate kinase: DSJ_02000.
Step 2: D-4'-Phosphopantothenate => (R)-4'-Phosphopantothenoyl-L-cysteine. CTP + D-4'-Phosphopantothenate + L-Cysteine <=> CMP + Diphosphate + (R)-4'-Phosphopantothenoyl-L-cysteine (R04231, EC 6.3.2.5). Catalysed by phosphopantothenoylcysteine decarboxylase / phosphopantothenate---cysteine ligase: DSJ_02425.
Step 3: (R)-4'-Phosphopantothenoyl-L-cysteine => Pantetheine 4'-phosphate. (R)-4'-Phosphopantothenoyl-L-cysteine <=> Pantetheine 4'-phosphate + CO2 (R03269, EC 4.1.1.36). Catalysed by phosphopantothenoylcysteine decarboxylase / phosphopantothenate---cysteine ligase: DSJ_02425.
Step 4: Pantetheine 4'-phosphate <=> Dephospho-CoA. ATP + Pantetheine 4'-phosphate <=> Diphosphate + Dephospho-CoA (R03035, EC 2.7.7.3). Catalysed by pantetheine-phosphate adenylyltransferase: DSJ_02450.
Step 5: Dephospho-CoA => CoA. ATP + Dephospho-CoA <=> ADP + CoA (R00130, EC 2.7.1.24). Catalysed by dephospho-CoA kinase: DSJ_06305.

Further reactions
* 3-Aminopropanal => beta-Alanine. 3-Aminopropanal + NAD+ + H2O <=> beta-Alanine + NADH + H+ (R00904, EC 1.2.1.3). Catalysed by aldehyde dehydrogenase (NAD+): DSJ_11560.
* Pantetheine 4'-phosphate <=> Dephospho-CoA. Dephospho-CoA + H2O <=> Pantetheine 4'-phosphate + AMP (R03036, EC 3.6.1.9). Catalysed by nucleoside triphosphate diphosphatase: DSJ_05125.
* CoA + Apo-[acyl-carrier protein] => Acyl-carrier protein + Adenosine 3',5'-bisphosphate. CoA + Apo-[acyl-carrier protein] <=> Adenosine 3',5'-bisphosphate + Acyl-carrier protein (R01625, EC 2.7.8.7). Catalysed by holo-[acyl-carrier protein] synthase: acpS (DSJ_07145).
* Acyl-carrier protein => Pantetheine 4'-phosphate + Apo-[acyl-carrier protein]. Acyl-carrier protein + H2O <=> Pantetheine 4'-phosphate + Apo-[acyl-carrier protein] (R01623, EC 3.1.4.14). Catalysed by acyl carrier protein phosphodiesterase: DSJ_05640.
* Pyruvate => (S)-2-Acetolactate. (S)-2-Acetolactate + CO2 <=> 2 Pyruvate (R00226, EC 2.2.1.6). Catalysed by acetolactate synthase I/II/III large subunit: DSJ_01815, DSJ_06165; acetolactate synthase I/III small subunit: DSJ_06170; acetolactate synthase II small subunit: DSJ_01810.
* (S)-2-Acetolactate => (R)-2,3-Dihydroxy-3-methylbutanoate. (R)-2,3-Dihydroxy-3-methylbutanoate + NADP+ <=> (S)-2-Acetolactate + NADPH + H+ (R04439, EC 1.1.1.86). Catalysed by ketol-acid reductoisomerase: DSJ_01785.
* (R)-2,3-Dihydroxy-3-methylbutanoate => 3-Methyl-2-oxobutanoic acid. (R)-2,3-Dihydroxy-3-methylbutanoate <=> 3-Methyl-2-oxobutanoic acid + H2O (R04441, EC 4.2.1.9). Catalysed by dihydroxy-acid dehydratase: DSJ_01800.
* Pantetheine => Pantetheine 4'-phosphate. ATP + Pantetheine <=> ADP + Pantetheine 4'-phosphate (R02971, EC 2.7.1.33). Catalysed by type I pantothenate kinase: DSJ_02000.
* N-((R)-Pantothenoyl)-L-cysteine => (R)-4'-Phosphopantothenoyl-L-cysteine. ATP + N-((R)-Pantothenoyl)-L-cysteine <=> ADP + (R)-4'-Phosphopantothenoyl-L-cysteine (R04391, EC 2.7.1.33). Catalysed by type I pantothenate kinase: DSJ_02000.

Modules complete in this genome
* Valine/isoleucine biosynthesis, pyruvate => valine / 2-oxobutanoate => isoleucine (M00019)
* Pantothenate biosynthesis, valine/L-aspartate => pantothenate (M00119)
* Coenzyme A biosynthesis, pantothenate => CoA (M00120)
